CTP biosynthesis via de novo pathway in Mycoplasma todarodis

Class: Pyrimidine metabolism. Proteins placed by automatic annotation (unreviewed entries).

Sub-pathway: UDP from UMP (UMPK route)
Step 1 of 1: UMP kinase (EC 2.7.4.22). Genes: pyrH (C4B25_01755, A0A4R0XPF4)
  UMP + ATP = UDP + ADP [RHEA:24400]

Sub-pathway: CTP from UDP
Step 2 of 2: CTP synthase (glutamine hydrolyzing) (EC 6.3.4.2). Genes: C4B25_02740 (A0A4R0XVE2)
  UTP + L-glutamine + ATP + H2O = CTP + L-glutamate + ADP + phosphate + 2 H(+) [RHEA:26426]
